One subsystem of KBase model GCF_000019485.1, a genome-scale metabolic model of Picosynechococcus sp. PCC 7002: 16 reactions and 14 genes.
The model file names no subsystems; reactions are grouped by the subsystem or pathway that their identifiers have in BiGG, VMH, KEGG or MetaCyc, so a group may be only a fragment of its pathway.

1. Proline dehydrogenase, EC 1.5.99.8
   FAD + L-Proline <=> FADH2 + 1-Pyrroline-5-carboxylate  (cytosol)
   Genes: SYNPCC7002_RS05355 and SYNPCC7002_RS05340

2. L-Proline:NADP+ 5-oxidoreductase, EC 1.5.1.2
   NADP + L-Proline <=> NADPH + 2 H+ + 1-Pyrroline-5-carboxylate  (cytosol)
   Genes: SYNPCC7002_RS09605

3. L-Proline:NAD+ 5-oxidoreductase, EC 1.5.1.2
   NAD + L-Proline <=> NADH + 2 H+ + 1-Pyrroline-5-carboxylate  (cytosol)
   Genes: SYNPCC7002_RS09605

4. N2-Acetyl-L-ornithine:2-oxoglutarate aminotransferase, EC 2.6.1.11
   2-Oxoglutarate + N-Acetylornithine <=> L-Glutamate + 2-Acetamido-5-oxopentanoate  (cytosol)
   Genes: SYNPCC7002_RS01605

5. ATP:L-glutamate 5-phosphotransferase, EC 2.7.2.11
   ATP + L-Glutamate <=> ADP + L-Glutamyl 5-phosphate  (cytosol)
   Genes: SYNPCC7002_RS08930

6. L-glutamate-5-semialdehyde:NADP+ 5-oxidoreductase (phosphorylating), EC 1.2.1.41
   NADPH + H+ + L-Glutamyl 5-phosphate => NADP + Phosphate + L-Glutamate5-semialdehyde  (cytosol)
   Genes: SYNPCC7002_RS12965 and SYNPCC7002_RS02900

7. L-glutamate 5-semialdehyde dehydratase (spontaneous)
   L-Glutamate5-semialdehyde => H2O + H+ + 1-Pyrroline-5-carboxylate  (cytosol)

8. L-Glutamate 5-semialdehyde:NAD+ oxidoreductase, EC 1.2.1.88, 1.5.1.12
   H2O + NAD + L-Glutamate5-semialdehyde => NADH + L-Glutamate + 2 H+  (cytosol)
   Genes: SYNPCC7002_RS05355 and SYNPCC7002_RS05340

9. Acetyl-CoA:L-glutamate N-acetyltransferase, EC 2.3.1.1
   Acetyl-CoA + L-Glutamate => CoA + H+ + N-Acetyl-L-glutamate  (cytosol)
   Genes: SYNPCC7002_RS05640

10. N2-Acetyl-L-ornithine:L-glutamate N-acetyltransferase, EC 2.3.1.35
   L-Glutamate + N-Acetylornithine <=> Ornithine + N-Acetyl-L-glutamate  (cytosol)
   Genes: SYNPCC7002_RS05640

11. Carbamoyl-phosphate:L-ornithine carbamoyltransferase, EC 2.1.3.3
   Ornithine + Carbamoylphosphate => Phosphate + H+ + Citrulline  (cytosol)
   Genes: SYNPCC7002_RS03375

12. ATP:N-acetyl-L-glutamate 5-phosphotransferase, EC 2.7.2.8
   ATP + N-Acetyl-L-glutamate <=> ADP + n-acetylglutamyl-phosphate  (cytosol)
   Genes: SYNPCC7002_RS12480

13. N-acetyl-L-glutamate-5-semialdehyde:NADP+ 5-oxidoreductase (phosphrylating), EC 1.2.1.38
   NADPH + H+ + n-acetylglutamyl-phosphate => NADP + Phosphate + 2-Acetamido-5-oxopentanoate  (cytosol)
   Genes: SYNPCC7002_RS10485

14. L-arginine carboxy-lyase (agmatine-forming), EC 4.1.1.19
   L-Arginine + H+ => CO2 + Agmatine  (cytosol)
   Genes: SYNPCC7002_RS09060 or SYNPCC7002_RS05780

15. Agmatine amidinohydrolase, EC 3.5.3.11
   H2O + Agmatine => Urea + Putrescine  (cytosol)
   Genes: SYNPCC7002_RS05530

16. trans-4-Hydroxy-L-proline:(acceptor) oxidoreductase, EC 1.5.-.-
   FAD + trans-4-Hydroxy-L-proline <=> FADH2 + 3-Hydroxy-L-1-pyrroline-5-carboxylate  (cytosol)
   Genes: SYNPCC7002_RS05355 and SYNPCC7002_RS05340

Genes: SYNPCC7002_RS08930, SYNPCC7002_RS05640, SYNPCC7002_RS05355, SYNPCC7002_RS05340, SYNPCC7002_RS01605, SYNPCC7002_RS09060, SYNPCC7002_RS05780, SYNPCC7002_RS12480, SYNPCC7002_RS09605, SYNPCC7002_RS05530, SYNPCC7002_RS12965, SYNPCC7002_RS02900, SYNPCC7002_RS10485, SYNPCC7002_RS03375

Subsystem: Arginine and proline metabolism